# Amino sugar and nucleotide sugar metabolism - Tenuifilum thalassicum
KEGG pathway ttz00520
Organism: Tenuifilum thalassicum (Prokaryotes > Bacteria > Bacteroidota > Tenuifilum)
Derived from the reference map by orthology, which does not show that the pathway is active here.
Class: Metabolism > Glycan biosynthesis and metabolism

GDP-Man biosynthesis, Fru-6P => GDP-Man (module M01000, complete in this genome):
1. D-Fructose 6-phosphate <=> D-Mannose 6-phosphate. D-Mannose 6-phosphate <=> D-Fructose 6-phosphate (R00772, EC 5.3.1.8). Catalysed by mannose-6-phosphate isomerase: FHG85_01625.
2. D-Mannose 6-phosphate <=> D-Mannose 1-phosphate (R01818, EC 5.4.2.8). Catalysed by phosphomannomutase: glmM (FHG85_11120), FHG85_04540.
3. D-Mannose 1-phosphate <=> GDP-mannose. GTP + D-Mannose 1-phosphate <=> Diphosphate + GDP-mannose (R00885, EC 2.7.7.13). Catalysed by mannose-1-phosphate guanylyltransferase: FHG85_00760.

UDP-GlcA/GalA biosynthesis, UDP-Glc => UDP-GlcA => UDP-GalA (module M00999, complete in this genome):
1. UDP-glucose => UDP-glucuronate. UDP-glucose + H2O + 2 NAD+ <=> UDP-glucuronate + 2 NADH + 2 H+ (R00286, EC 1.1.1.22). Catalysed by UDPglucose 6-dehydrogenase: FHG85_08180.
2. UDP-glucuronate <=> UDP-D-galacturonate (R01385, EC 5.1.3.6). Catalysed by UDP-glucuronate 4-epimerase: FHG85_08170.

UDP-MurNAc biosynthesis, Fru-6P => UDP-MurNAc (module M00995, partly present):
1. D-Fructose 6-phosphate => D-Glucosamine 6-phosphate. L-Glutamine + D-Fructose 6-phosphate <=> L-Glutamate + D-Glucosamine 6-phosphate (R00768, EC 2.6.1.16). Catalysed by glutamine---fructose-6-phosphate transaminase (isomerizing): glmS (FHG85_00235).
2. D-Glucosamine 6-phosphate <=> alpha-D-Glucosamine 1-phosphate. Reaction R02060. No gene is listed for this step.
3. alpha-D-Glucosamine 1-phosphate => N-Acetyl-alpha-D-glucosamine 1-phosphate. Reaction R05332. No gene is listed for this step.
4. N-Acetyl-alpha-D-glucosamine 1-phosphate => UDP-N-acetyl-alpha-D-glucosamine. Reaction R00416. No gene is listed for this step.
5. UDP-N-acetyl-alpha-D-glucosamine => UDP-N-acetyl-3-(1-carboxyvinyl)-D-glucosamine. Phosphoenolpyruvate + UDP-N-acetyl-alpha-D-glucosamine <=> UDP-N-acetyl-3-(1-carboxyvinyl)-D-glucosamine + Orthophosphate (R00660, EC 2.5.1.7). Catalysed by UDP-N-acetylglucosamine 1-carboxyvinyltransferase: murA (FHG85_02435).
6. UDP-N-acetyl-3-(1-carboxyvinyl)-D-glucosamine => UDP-N-acetylmuramate. UDP-N-acetylmuramate + NAD+ <=> UDP-N-acetyl-3-(1-carboxyvinyl)-D-glucosamine + NADH + H+ (R03191, EC 1.3.1.98). Catalysed by UDP-N-acetylmuramate dehydrogenase: murB (FHG85_07615). Alternatively: UDP-N-acetylmuramate + NADP+ <=> UDP-N-acetyl-3-(1-carboxyvinyl)-D-glucosamine + NADPH + H+ (R03192, EC 1.3.1.98). Catalysed by UDP-N-acetylmuramate dehydrogenase: murB.

UDP-Glc biosynthesis, Glc => UDP-Glc (module M00549, partly present):
1. alpha-D-Glucose => alpha-D-Glucose 6-phosphate. ATP + alpha-D-Glucose <=> ADP + alpha-D-Glucose 6-phosphate (R01786, EC 2.7.1.2). Catalysed by glucokinase: FHG85_11165, FHG85_00210.
2. alpha-D-Glucose 6-phosphate <=> D-Glucose 1-phosphate. D-Glucose 1-phosphate <=> alpha-D-Glucose 6-phosphate (R00959, EC 5.4.2.2). Catalysed by phosphoglucomutase: FHG85_07960.
3. D-Glucose 1-phosphate <=> UDP-glucose. Reaction R00289. No gene is listed for this step.

Further reactions:
  1,6-Anhydro-N-acetyl-beta-muramate => N-Acetylmuramic acid 6-phosphate. ATP + 1,6-Anhydro-N-acetyl-beta-muramate + H2O <=> ADP + N-Acetylmuramic acid 6-phosphate (R12755, EC 2.7.1.170). Catalysed by anhydro-N-acetylmuramic acid kinase: FHG85_08235.
  UDP-glucuronate => UDP-D-xylose. UDP-glucuronate <=> UDP-D-xylose + CO2 (R01384, EC 4.1.1.35). Catalysed by UDP-glucuronate decarboxylase: FHG85_07940.
  alpha-D-Galactose => alpha-D-Galactose 1-phosphate. ATP + alpha-D-Galactose <=> ADP + alpha-D-Galactose 1-phosphate (R01092, EC 2.7.1.6). Catalysed by galactokinase: galK (FHG85_11885).
  UDP-glucose <=> UDP-alpha-D-galactose (R00291, EC 5.1.3.2). Catalysed by UDP-glucose 4-epimerase: galE (FHG85_08040).
  UDP-N-acetyl-alpha-D-glucosamine <=> UDP-N-acetyl-D-mannosamine (R00420, EC 5.1.3.14). Catalysed by UDP-N-acetylglucosamine 2-epimerase (non-hydrolysing): FHG85_08160.
  Chitobiose => N-Acetyl-D-glucosamine. Chitobiose + H2O <=> 2 N-Acetyl-D-glucosamine (R00022, EC 3.2.1.52). Catalysed by beta-N-acetylhexosaminidase: FHG85_05880; hexosaminidase: FHG85_11145.
  alpha-D-Glucose 6-phosphate <=> beta-D-Fructose 6-phosphate (R02740, EC 5.3.1.9). Catalysed by glucose-6-phosphate isomerase: FHG85_02840.
  alpha-D-Glucose 6-phosphate <=> D-Fructose 6-phosphate (R13199, EC 5.3.1.9). Catalysed by glucose-6-phosphate isomerase: FHG85_02840.
  GDP-L-fucose <=> GDP-4-dehydro-6-deoxy-D-mannose. GDP-L-fucose + NADP+ <=> GDP-4-dehydro-6-deoxy-D-mannose + NADPH + H+ (R05692, EC 1.1.1.271). Catalysed by GDP-L-fucose synthase: FHG85_08090.

Other genes on the map:
  wecC (FHG85_08165): UDP-N-acetyl-D-mannosamine dehydrogenase [K02472; EC 1.1.1.336]
  FHG85_08190: Gfo/Idh/MocA family oxidoreductase [K13016; EC 1.1.1.335]
  FHG85_08200: DegT/DnrJ/EryC1/StrS family aminotransferase [K13017; EC 2.6.1.98]
  FHG85_08195: N-acetyltransferase [K13018; EC 2.3.1.201]
  FHG85_09800: UDP-N-acetylglucosamine 2-epimerase (non-hydrolyzing) [K13019; EC 5.1.3.23]
  FHG85_08185: nucleotide sugar dehydrogenase [K02474; EC 1.1.1.136, 1.1.1.-]
  FHG85_00410: NAD-dependent epimerase/dehydratase family protein [K15894; EC 4.2.1.115]
  gmd (FHG85_08095): GDP-mannose 4,6-dehydratase [K01711; EC 4.2.1.47]

Modules complete in this genome:
  UDP-GlcA/GalA biosynthesis, UDP-Glc => UDP-GlcA => UDP-GalA (M00999)
  GDP-Man biosynthesis, Fru-6P => GDP-Man (M01000)
